Biotin biosynthesis in Methyloversatilis universalis FAM5

Class: Cofactor biosynthesis. Proteins placed by automatic annotation (unreviewed entries).

Sub-pathway: 7,8-diaminononanoate from 8-amino-7-oxononanoate (SAM route)
Step 1 of 1: adenosylmethionine--8-amino-7-oxononanoate transaminase (EC 2.6.1.62). Genes: bioA (METUNv1_02239, F5RD79)
  (8S)-8-amino-7-oxononanoate + S-adenosyl-L-methionine = S-adenosyl-4-methylsulfanyl-2-oxobutanoate + (7R,8S)-7,8-diammoniononanoate [RHEA:16861]

Sub-pathway: biotin from 7,8-diaminononanoate
Step 1 of 2: dethiobiotin synthase (EC 6.3.3.3). Genes: bioD (METUNv1_02243, F5RD83)
  (7R,8S)-7,8-diammoniononanoate + CO2 + ATP = (4R,5S)-dethiobiotin + ADP + phosphate + 3 H(+) [RHEA:15805]
Step 2 of 2: biotin synthase (EC 2.8.1.6). Genes: bioB (METUNv1_02920, F5RF43)
  (4R,5S)-dethiobiotin + (sulfur carrier)-SH + 2 reduced [2Fe-2S]-[ferredoxin] + 2 S-adenosyl-L-methionine = (sulfur carrier)-H + biotin + 2 5'-deoxyadenosine + 2 L-methionine + 2 oxidized [2Fe-2S]-[ferredoxin] [RHEA:22060]

Not placed at a step:
Member: malonyl-[acyl-carrier protein] O-methyltransferase (EC 2.1.1.197). Genes: bioC (METUNv1_02242, F5RD82), bioC (METUNv1_02919, F5RF42)
  malonyl-[ACP] + S-adenosyl-L-methionine = malonyl-[ACP] methyl ester + S-adenosyl-L-homocysteine [RHEA:17105]
Member: 8-amino-7-oxononanoate synthase (EC 2.3.1.47). Genes: bioF (METUNv1_02240, F5RD80)
  6-carboxyhexanoyl-[ACP] + L-alanine + H(+) = (8S)-8-amino-7-oxononanoate + holo-[ACP] + CO2 [RHEA:42288]
